Xanthomonas translucens pv. undulosa XtKm15

Carbohydrate-active enzymes of this genome, by CAZy family (locus or protein name [GenBank protein]).
Taxonomy ID: 487909
Lineage: cellular organisms; Bacteria; Pseudomonadati; Pseudomonadota; Gammaproteobacteria; Lysobacterales; Lysobacteraceae; Xanthomonas; Xanthomonas translucens group; Xanthomonas translucens
Glycoside Hydrolases (GH) in 81 proteins; GlycosylTransferases (GT) in 45 proteins; Polysaccharide Lyases (PL) in 1 proteins; Carbohydrate Esterases (CE) in 5 proteins; Carbohydrate-Binding Modules (CBM) in 15 proteins

GH2
  ISN36_13855 [QSQ51813.1]
  ISN36_11745 [QSQ51471.1]
  ISN36_11735 [QSQ51469.1]
GH3
  ISN36_03870 (NagZ) [QSQ53411.1]
  ISN36_05635 [QSQ53717.1]
  ISN36_06225 [QSQ53814.1]
  ISN36_17410 [QSQ54712.1]
  ISN36_00200 [QSQ52795.1]
  ISN36_11740 [QSQ51470.1]
GH5
  ISN36_18350 [QSQ52567.1]
  ISN36_18360 [QSQ52569.1]
  ISN36_18355 [QSQ52568.1]
GH5+CBM2
  ISN36_15430 [QSQ54667.1]
GH9
  ISN36_05210 [QSQ53647.1]
GH10
  ISN36_17365 [QSQ52404.1]
  ISN36_17375 [QSQ52405.1]
GH13
  ISN36_13605 [QSQ51772.1]
  ISN36_00950 (TreY) [QSQ52918.1]
  ISN36_00675 (TreS) [QSQ52878.1]
GH15
  ISN36_16840 [QSQ52326.1]
  ISN36_12450 [QSQ51581.1]
GH18
  ISN36_11725 [QSQ51468.1]
GH19
  ISN36_11930 [QSQ51501.1]
GH20
  ISN36_11730 [QSQ54608.1]
GH23
  ISN36_09745 [QSQ51129.1]
  ISN36_15445 [QSQ54668.1]
  ISN36_13810 [QSQ51807.1]
GH23+CBM50
  ISN36_02370 [QSQ53163.1]
  ISN36_04745 [QSQ53564.1]
GH28
  ISN36_01180 [QSQ52959.1]
  ISN36_05320 [QSQ53669.1]
GH29
  ISN36_03775 [QSQ53394.1]
  ISN36_11720 [QSQ51467.1]
GH30
  ISN36_15505 [QSQ54672.1]
  ISN36_04040 [QSQ53441.1]
GH31
  ISN36_07465 [QSQ54553.1]
GH33
  ISN36_12110 [QSQ51526.1]
GH35
  ISN36_11770 [QSQ51475.1]
  ISN36_05120 [QSQ54504.1]
GH37
  ISN36_15440 (TreA) [QSQ52092.1]
GH42
  ISN36_15500 [QSQ52098.1]
GH43
  ISN36_17345 [QSQ52401.1]
  ISN36_05145 [QSQ53635.1]
GH43+CBM91
  ISN36_17415 [QSQ54713.1]
  ISN36_17940 [QSQ52503.1]
GH51
  ISN36_03690 [QSQ54486.1]
GH67
  ISN36_17430 [QSQ52412.1]
GH73
  ISN36_08250 (FlgJ) [QSQ54161.1]
GH77
  ISN36_00955 (MalQ) [QSQ52919.1]
GH89
  ISN36_13850 [QSQ54645.1]
GH92
  ISN36_00665 (fragment) [QSQ52876.1]
  ISN36_11760 [QSQ51474.1]
GH94
  ISN36_17180 [QSQ52381.1]
GH97
  ISN36_03665 [QSQ53374.1]
GH98+CBM35
  ISN36_01380 [QSQ52995.1]
GH103
  ISN36_01190 (MltB) [QSQ52961.1]
  ISN36_18290 [QSQ54727.1]
  ISN36_05735 [QSQ54514.1]
GH108
  ISN36_09505 [QSQ54387.1]
GH113
  ISN36_14345 [QSQ54653.1]
GH121
  ISN36_05140 [QSQ54505.1]
GH125
  ISN36_11755 [QSQ51473.1]
GH127
  ISN36_10820 [QSQ51305.1]
GH144
  ISN36_06965 [QSQ53942.1]
GH146
  ISN36_03660 [QSQ53373.1]
  ISN36_05160 [QSQ53637.1]
GH186
  ISN36_17535 [QSQ52433.1]
GH189+GH94
  ISN36_02825 [QSQ54460.1]
GHnc
  ISN36_19690 [QSQ54768.1]
  ISN36_19955 [QSQ54813.1]
  ISN36_03610 [QSQ53364.1]
  ISN36_02575 (MltG) [QSQ53199.1]
  ISN36_01195 [QSQ52962.1]
GHnc+GH13
  ISN36_00670 [QSQ52877.1]
GT1
  ISN36_19400 [QSQ54745.1]
GT2
  ISN36_16885 [QSQ52334.1]
  ISN36_11495 [QSQ51428.1]
  ISN36_07960 [QSQ54106.1]
  ISN36_15275 [QSQ52064.1]
  ISN36_14720 (fragment) [QSQ54749.1]
  ISN36_00590 [QSQ52863.1]
  ISN36_02520 [QSQ53188.1]
  ISN36_02855 [QSQ53244.1]
  ISN36_14355 [QSQ51897.1]
  ISN36_15340 [QSQ52077.1]
  ISN36_14365 [QSQ51899.1]
  ISN36_17085 [QSQ52366.1]
  ISN36_00990 (MdoH) [QSQ52922.1]
  ISN36_14740 [QSQ51964.1]
GT2+GT2
  ISN36_14735 [QSQ51963.1]
  ISN36_08360 [QSQ54183.1]
GT2+GTnc
  ISN36_02985 [QSQ53269.1]
GT4
  ISN36_05990 [QSQ53775.1]
  ISN36_02245 [QSQ53146.1]
  ISN36_07920 [QSQ54098.1]
  ISN36_07925 [QSQ54099.1]
  ISN36_13465 [QSQ51749.1]
GT5
  ISN36_00970 (GlgA) [QSQ52920.1]
GT9
  ISN36_02415 [QSQ53170.1]
GT19
  ISN36_10345 (LpxB) [QSQ51232.1]
GT20
  ISN36_17195 [QSQ52384.1]
  ISN36_12455 (OtsA) [QSQ51582.1]
GT26
  ISN36_06015 [QSQ53779.1]
GT28
  ISN36_14080 (MurG) [QSQ54650.1]
GT30
  ISN36_13450 (WaaA) [QSQ51746.1]
GT41
  ISN36_01730 [QSQ53058.1]
GT51
  ISN36_13160 [QSQ51694.1]
  ISN36_11500 (MtgA) [QSQ54603.1]
  ISN36_02990 (MrcB) [QSQ53270.1]
GT70
  ISN36_06005 (fragment) [QSQ54523.1]
GT94
  ISN36_05995 [QSQ53776.1]
GT119
  ISN36_14085 (FtsW) [QSQ51852.1]
  ISN36_01170 (RodA) [QSQ52957.1]
GT121
  ISN36_00585 [QSQ52862.1]
  ISN36_13460 [QSQ51748.1]
GT138
  ISN36_10630 [QSQ51275.1]
GTnc
  ISN36_00580 [QSQ52861.1]
  ISN36_14390 [QSQ51904.1]
PL4
  ISN36_13680 [QSQ51786.1]
CE8
  ISN36_05325 [QSQ54507.1]
  ISN36_05315 [QSQ53668.1]
CE9
  ISN36_13820 (NagA) [QSQ51809.1]
CE11
  ISN36_14050 [QSQ51846.1]
CE20
  ISN36_17425 [QSQ52411.1]
CBM13+CBM13
  ISN36_03105 [QSQ54464.1]
CBM48+GH13
  ISN36_00940 (GlgX) [QSQ52917.1]
  ISN36_00680 (GlgB) [QSQ52879.1]
  ISN36_00960 (TreZ) [QSQ54438.1]
  ISN36_00965 [QSQ54439.1]
  ISN36_08825 (GlgX) [QSQ54265.1]
CBM50
  ISN36_00555 [QSQ52856.1]
  ISN36_00335 [QSQ52819.1]
  ISN36_08920 [QSQ54281.1]